EMBL GEMs Mycobacterium mageritense DSM 44476 CIP 104973: Murein Recycling
Organism: Mycobacterium mageritense DSM 44476 CIP 104973
17 reactions and 12 genes.
The model file names no subsystems; reactions are grouped by the subsystem or pathway that their identifiers have in BiGG, VMH, KEGG or MetaCyc, so a group may be only a fragment of its pathway.

- D-Alanyl-D-alanine + H2O => 2 D-Alanine in the cytosol. D-alanine-D-alanine dipeptidase (EC 3.4.13.22), encoded by WP_036428755.1.
- H2O + Two disacharide linked murein units, tetrapeptide corsslinked tetrapeptide (A2pm->D-ala) (middle of chain) => Two linked disacharide tetrapeptide murein units (uncrosslinked, middle of chain) in the periplasm. Murein D,D-endopeptidase (murein4px4p) (periplasm), encoded by WP_036432023.1.
- Two linked disacharide tetrapeptide murein units (uncrosslinked, middle of chain) => 2 N-Acetyl-D-glucosamine(anhydrous)N-Acetylmuramyl-tetrapeptide in the periplasm. Murein lytic transglycosylase (murein4p4p) (periplasm), no gene assigned.
- N-Acetyl-D-glucosamine(anhydrous)N-Acetylmuramyl-tetrapeptide + H2O => L-alanine-D-glutamate-meso-2,6-diaminoheptanedioate-D-alanine + N-Acetyl-D-glucosamine(anhydrous)N-Acetylmuramic acid in the periplasm. N-Acetyl-D-glucosamine(anhydrous)N-Acetylmuramyl-tetrapeptide amidase (periplasm), no gene assigned.
- ATP [cytosol] + H2O [cytosol] + L-alanine-D-glutamate-meso-2,6-diaminoheptanedioate-D-alanine [periplasm] => L-alanine-D-glutamate-meso-2,6-diaminoheptanedioate-D-alanine [cytosol] + ADP [cytosol] + H+ [cytosol] + Phosphate [cytosol]. Tetrapeptide (LalaDgluMdapDala) transport via ABC system (periplasm), encoded by (WP_036432003.1 and WP_036433363.1 and WP_036433366.1 and WP_036433372.1 and WP_036437428.1) or (WP_036432003.1 and WP_036433363.1 and WP_036433366.1 and WP_036437428.1 and WP_051579035.1).
- L-alanine-D-glutamate-meso-2,6-diaminoheptanedioate-D-alanine + ATP + UDP-N-acetylmuramate => ADP + H+ + Phosphate + UDP-N-acetylmuramoyl-L-alanyl-D-gamma-glutamyl-meso-2,6-diaminopimelate-D-alanine in the cytosol. UDP-N-acetylmuramate:L-alanyl-gamma-D-glutamyl-meso-diaminopimelate-D-alanine ligase, no gene assigned.
- H2O + UDP-N-acetylmuramoyl-L-alanyl-D-gamma-glutamyl-meso-2,6-diaminopimelate-D-alanine => D-Alanine + UDP-N-acetylmuramoyl-L-alanyl-D-gamma-glutamyl-meso-2,6-diaminopimelate in the cytosol. UDP-N-acetylmuramoyl-L-alanyl-D-gamma-glutamyl-meso-2,6-diaminopimelate-D-alanine L,D-carboxypeptidase, encoded by WP_036440868.1.
- H2O + Two disacharide linked murein units, pentapeptide crosslinked tetrapeptide (A2pm->D-ala) (middle of chain) => Two linked disacharide pentapeptide and tetrapeptide murein units (uncrosslinked, middle of chain) in the periplasm. Murein D,D-endopeptidase (murein5px4p) (periplasm), encoded by WP_036432023.1.
- H2O + Two disacharide linked murein units, pentapeptide corsslinked tripeptide (A2pm->A2pm) (middle of chain) => Two linked disacharide pentapeptide and tripeptide murein units (uncrosslinked, middle of chain) in the periplasm. Murein L,D-endopeptidase (murein5px3p) (periplasm), encoded by WP_036429057.1 or WP_036433975.1 or WP_051579109.1.
- Two linked disacharide tetrapeptide and tripeptide murein units (uncrosslinked, middle of chain) => N-Acetyl-D-glucosamine(anhydrous)N-Acetylmuramyl-tripeptide + N-Acetyl-D-glucosamine(anhydrous)N-Acetylmuramyl-tetrapeptide in the periplasm. Murein lytic transglycosylase (murein4p3p) (periplasm), no gene assigned.
- N-Acetyl-D-glucosamine(anhydrous)N-Acetylmuramyl-tripeptide + H2O => L-alanine-D-glutamate-meso-2,6-diaminoheptanedioate + N-Acetyl-D-glucosamine(anhydrous)N-Acetylmuramic acid in the periplasm. N-Acetyl-D-glucosamine(anhydrous)N-Acetylmuramyl-tripeptide amidase (periplasm), no gene assigned.
- N-Acetyl-D-glucosamine(anhydrous)N-Acetylmuramyl-tripeptide [periplasm] + H+ [periplasm] => N-Acetyl-D-glucosamine(anhydrous)N-Acetylmuramyl-tripeptide [cytosol] + H+ [cytosol]. GlcNAc-anhMurNAc tripeptide transport in via proton symport (periplasm), no gene assigned.
- N-Acetyl-D-glucosamine(anhydrous)N-Acetylmuramyl-tripeptide + H2O => N-Acetyl-D-glucosamine + 1,6-anhydrous-N-Acetylmuramyl-tripeptide in the cytosol. N-Acetyl-D-glucosamine(anhydrous)N-Acetylmuramyl-tripeptide beta -1,4-N-acetylglucosaminidase, no gene assigned.
- N-Acetyl-D-glucosamine + ATP => N-Acetyl-D-glucosamine 6-phosphate + ADP + H+ in the cytosol. N-acetylglucosamine kinase (EC 2.7.1.59), no gene assigned.
- 1,6-anhydrous-N-Acetylmuramyl-tripeptide + H2O => L-alanine-D-glutamate-meso-2,6-diaminoheptanedioate + 1,6-anhydrous-N-Acetylmuramate in the cytosol. Anhydrous-N-Acetylmuramyl-tripeptide amidase, no gene assigned.
- L-alanine-D-glutamate-meso-2,6-diaminoheptanedioate + ATP + UDP-N-acetylmuramate => ADP + H+ + Phosphate + UDP-N-acetylmuramoyl-L-alanyl-D-gamma-glutamyl-meso-2,6-diaminopimelate in the cytosol. UDP-N-acetylmuramate:L-alanyl-gamma-D-glutamyl-meso-diaminopimelate ligase, no gene assigned.
- 1,6-anhydrous-N-Acetylmuramate + ATP + H2O => N-acetylmuramate 6-phosphate + ADP + H+ in the cytosol. 1,6-anhydrous-N-Acetylmuramate kinase, no gene assigned.